Pathway: ABC transporters - Eutypa lata
KEGG pathway ela02010
Organism: Eutypa lata (Eukaryotes > Fungi > Ascomycetes > Sordariomycetes)
Genes are placed on KEGG's reference pathway by orthology. The organism may not use every step.
Only part of this genome's gene assignments is listed here.
Class: Environmental Information Processing > Membrane transport

Genes:
* UCREL1_10983: putative abc transporter protein [K05643]
* UCREL1_5569: putative atp-dependent permease mdl2 protein [K05657]
* UCREL1_10284: putative leptomycin b resistance protein pmd1 protein [K05658; EC 7.6.2.2]
* UCREL1_11097: putative multidrug resistance protein [K05658; EC 7.6.2.2]
* UCREL1_3071: putative abc multidrug transporter protein [K05658; EC 7.6.2.2]
* UCREL1_8977: putative abc transporter protein [K05658; EC 7.6.2.2]
* UCREL1_901: putative multidrug resistance protein 3 (p glycoprotein 3) protein [K05658; EC 7.6.2.2]
* UCREL1_9188: putative abc transporter protein [K05658; EC 7.6.2.2]
* UCREL1_9986: putative leptomycin b resistance protein pmd1 protein [K05658; EC 7.6.2.2]
* UCREL1_5182: putative iron-sulfur clusters transporter atm1 protein [K05662]
* UCREL1_10461: putative multidrug resistance-associated protein [K05665; EC 7.6.2.3]
* UCREL1_10846: putative metal resistance protein ycf1 protein [K05665; EC 7.6.2.3]
* UCREL1_1364: putative abc bile acid protein [K05665; EC 7.6.2.3]
* UCREL1_1392: putative multidrug resistance-associated protein [K05665; EC 7.6.2.3]
* UCREL1_687: putative abc multidrug protein [K05665; EC 7.6.2.3]
* UCREL1_1306: putative atp-binding cassette sub-family g member 2 protein [K05681]
* UCREL1_9940: putative atp-binding cassette sub-family g member 2 protein [K05681]
* UCREL1_11140: putative abc multidrug protein [K08711]
* UCREL1_1893: putative multidrug resistance protein cdr2 protein [K08711]
* UCREL1_3363: putative brefeldin a resistance protein [K08711]
* UCREL1_6166: putative abc drug exporter protein [K08711]
* UCREL1_9048: putative abc transporter cdr4 protein [K08711]
* UCREL1_9052: putative brefeldin a resistance protein [K08711]
* UCREL1_4478: putative peroxisomal abc transporter protein [K15628; EC 7.6.2.4]
* UCREL1_97: putative atp-binding cassette protein [K15628; EC 7.6.2.4]
